NADH dehydrogenase in Stutzerimonas stutzeri A1501

Genome GCF_000013785.1 (Gammaproteobacteria); 2 of 15 orthologous groups present.

- NuoL, Membrane H+-translocase/NADH:ubiquinone oxidoreductase subunit 5 (chain L)/Multisubunit Na+/H+ antiporter, MnhA subunit (COG1009; EC 7.1.1.2): PST_RS07750 (WP_011912692.1, 930 aa), PST_RS20965 (WP_011915208.1, 769 aa)
  a ubiquinone + NADH + 5 H(+)(in) = a ubiquinol + NAD(+) + 4 H(+)(out)
- NuoI, Formate hydrogenlyase subunit 6/NADH:ubiquinone oxidoreductase 23 kD subunit (chain I) (COG1143; EC 7.1.1.2): PST_RS19925 (WP_003303200.1, 83 aa)
  a ubiquinone + NADH + 5 H(+)(in) = a ubiquinol + NAD(+) + 4 H(+)(out)
Not found in this genome: NuoB (COG0377), NuoD (COG0649), NuoK (COG0713), NuoA (COG0838), NuoJ (COG0839), NuoC (COG0852), NuoH (COG1005), NuoN (COG1007), NuoM (COG1008), NuoG (COG1034), NuoF (COG1894), NuoE (COG1905), NDUFA12 (COG3761)
